# Solute transport > primary active transport > V-type ATPase complex > peripheral V1 subcomplex > subunit D

Organism: Petunia axillaris
Source: MapMan bin assignment (PLAZA 5.0)

Genes assigned to this bin (2):
- Peaxi162Scf00245g00083
- Peaxi162Scf00402g00091

Identifier: 24.1.1.2.4
Parent bin: Solute transport > primary active transport > V-type ATPase complex > peripheral V1 subcomplex
